# Taurine and hypotaurine metabolism - Halostagnicola larsenii
KEGG pathway hlr00430
Organism: Halostagnicola larsenii (Prokaryotes > Archaea > Methanobacteriota > Halostagnicola)
Projected from a reference pathway through KEGG orthologs, so not all of it need apply to this organism.
Class: Metabolism > Metabolism of other amino acids

[Reactions]
- 2-Oxoglutarate + Taurine => L-Glutamate + Sulfoacetaldehyde. Taurine + 2-Oxoglutarate <=> Sulfoacetaldehyde + L-Glutamate (R01684, EC 2.6.1.55). Catalysed by taurine---2-oxoglutarate transaminase: HALLA_02310.
- Taurine => 5-L-Glutamyl-taurine. (5-L-Glutamyl)-peptide + Taurine <=> Peptide + 5-L-Glutamyl-taurine (R01687, EC 2.3.2.2). Catalysed by gamma-glutamyltranspeptidase / glutathione hydrolase: HALLA_12810, HALLA_20540.
- L-Alanine <=> Pyruvate. L-Alanine + NAD+ + H2O <=> Pyruvate + Ammonia + NADH + H+ (R00396, EC 1.4.1.1). Catalysed by alanine dehydrogenase: HALLA_00540, HALLA_11415, HALLA_19040.

[Compounds on the reference map, across all species]
Pyruvate; Acetyl-CoA; L-Glutamate; 2-Oxoglutarate; Acetate; L-Alanine; Acetaldehyde; Sulfite; L-Cysteine; Acetyl phosphate; Taurine; L-Cysteate; Hypotaurine; Sulfoacetaldehyde; 3-Sulfino-L-alanine; Cysteamine; Taurocyamine; N-Phosphotaurocyamine; Taurocholate; 2-Hydroxyethanesulfonate; 5-L-Glutamyl-taurine; Aminoacetaldehyde; Sulfoacetate; Sulfoacetyl-CoA

[Related pathways]
- Cysteine and methionine metabolism; Cyanoamino acid metabolism; Glutathione metabolism; Pyruvate metabolism; Sulfur metabolism
